Pathway: Lipopolysaccharide biosynthesis - Vibrio alfacsensis
KEGG pathway vaf00540
Organism: Vibrio alfacsensis (Prokaryotes > Bacteria > other Gammaproteobacteria > Vibrio)
Projected from a reference pathway through KEGG orthologs, so not all of it need apply to this organism.
Class: Metabolism > Glycan biosynthesis and metabolism

[KDO2-lipid A biosynthesis, Raetz pathway, LpxL-LpxM type (module M00060, partly present)]
1. UDP-N-acetyl-alpha-D-glucosamine => UDP-3-O-(3-hydroxytetradecanoyl)-N-acetylglucosamine. (3R)-3-Hydroxytetradecanoyl-[acyl-carrier protein] + UDP-N-acetyl-alpha-D-glucosamine <=> Acyl-carrier protein + UDP-3-O-(3-hydroxytetradecanoyl)-N-acetylglucosamine (R04567, EC 2.3.1.129). Catalysed by UDP-N-acetylglucosamine acyltransferase: D1115_04085.
2. UDP-3-O-(3-hydroxytetradecanoyl)-N-acetylglucosamine => UDP-3-O-(3-hydroxytetradecanoyl)-D-glucosamine. UDP-3-O-(3-hydroxytetradecanoyl)-N-acetylglucosamine + H2O <=> UDP-3-O-(3-hydroxytetradecanoyl)-D-glucosamine + Acetate (R04587, EC 3.5.1.108). Catalysed by UDP-3-O-[3-hydroxymyristoyl] N-acetylglucosamine deacetylase: D1115_13015.
3. UDP-3-O-(3-hydroxytetradecanoyl)-D-glucosamine => UDP-2,3-bis(3-hydroxytetradecanoyl)glucosamine. UDP-3-O-(3-hydroxytetradecanoyl)-D-glucosamine + (3R)-3-Hydroxytetradecanoyl-[acyl-carrier protein] <=> UDP-2,3-bis(3-hydroxytetradecanoyl)glucosamine + Acyl-carrier protein (R04550, EC 2.3.1.191). Catalysed by UDP-3-O-[3-hydroxymyristoyl] glucosamine N-acyltransferase: lpxD (D1115_04075), lpxD (D1115_13385).
4. UDP-2,3-bis(3-hydroxytetradecanoyl)glucosamine => Lipid X. UDP-2,3-bis(3-hydroxytetradecanoyl)glucosamine + H2O <=> UMP + Lipid X (R04549, EC 3.6.1.54). Catalysed by UDP-2,3-diacylglucosamine hydrolase: lpxH (D1115_05745).
5. UDP-2,3-bis(3-hydroxytetradecanoyl)glucosamine + Lipid X => Lipid A disaccharide. UDP-2,3-bis(3-hydroxytetradecanoyl)glucosamine + Lipid X <=> UDP + Lipid A disaccharide (R04606, EC 2.4.1.182). Catalysed by lipid-A-disaccharide synthase: D1115_04090.
6. Lipid A disaccharide => 2,3,2'3'-Tetrakis(3-hydroxytetradecanoyl)-D-glucosaminyl-1,6-beta-D-glucosamine 1,4'-bisphosphate. ATP + Lipid A disaccharide <=> ADP + 2,3,2'3'-Tetrakis(3-hydroxytetradecanoyl)-D-glucosaminyl-1,6-beta-D-glucosamine 1,4'-bisphosphate (R04657, EC 2.7.1.130). Catalysed by tetraacyldisaccharide 4'-kinase: D1115_04980.
7. 2,3,2'3'-Tetrakis(3-hydroxytetradecanoyl)-D-glucosaminyl-1,6-beta-D-glucosamine 1,4'-bisphosphate => 3-Deoxy-D-manno-octulosonyl-lipid IV(A). Reaction R04658. No gene is listed for this step.
8. 3-Deoxy-D-manno-octulosonyl-lipid IV(A) => KDO2-lipid IVA. Reaction R05074. No gene is listed for this step.
9. KDO2-lipid IVA => Lauroyl-KDO2-lipid IV(A). Dodecanoyl-[acyl-carrier protein] + KDO2-lipid IVA <=> Lauroyl-KDO2-lipid IV(A) + Acyl-carrier protein (R05146, EC 2.3.1.241). Catalysed by Kdo2-lipid IVA lauroyltransferase/acyltransferase: lpxL (D1115_07990).
10. Lauroyl-KDO2-lipid IV(A) => KDO2-lipid A. Reaction R05075. No gene is listed for this step.

[Further reactions]
- 3-Deoxy-D-manno-octulosonyl-lipid IV(A) => 4-O-Phospho-alpha-Kdo-(2->6)-lipid IVA. 3-Deoxy-D-manno-octulosonyl-lipid IV(A) + ATP <=> 4-O-Phospho-alpha-Kdo-(2->6)-lipid IVA + ADP (R09767, EC 2.7.1.166). Catalysed by 3-deoxy-D-manno-octulosonic acid kinase: D1115_14270.
- Octadecanoyl-[acyl-carrier protein] + H. pylori KDO2-lipid IVA <=> Stearoyl-KDO2-lipid IVA + Acyl-carrier protein (R12193, EC 2.3.1.-). Catalysed by Kdo2-lipid IVA lauroyltransferase/acyltransferase: lpxL.

[Other genes on the map]
- D1115_05025: lipid
- D1115_20510: phosphoethanolamine--lipid
- waaF (D1115_14195): lipopolysaccharide heptosyltransferase II [K02843; EC 2.4.99.24]
